Organism: Mus musculus (translated from human by orthology)
Modification: phosphorylation
Evidence: text mining, prediction, high-throughput screens or automatic expansion of pathway diagrams; not curated as such by hand; the effect may be indirect

Proteins and sites reported downstream:
1. Atf2: Thr51 [REACH; PMID 25545367]; Thr53 [REACH; PMID 25545367]; Thr73 [REACH; PMID 25545367]
2. Bcl2: Ser70 [Sparser; PMID 27231850]
3. Bcl2l1: Ser62 [Sparser; PMID 31936510]
4. Birc5: Thr34 [REACH, Sparser; PMID 10949038, 16762323, 18936249, 19470789, 21765467, 28392503, 32373497]
5. Casp2: Ser340 [Sparser; PMID 33011746]
6. Cdc25a: Ser18 [Sparser; PMID 27038604]; Ser284 [REACH; PMID 27580187]
7. Cdkn1a: Ser132 [REACH, RLIMS-P; PMID 27384476]
8. Cep55: Ser423 [REACH; PMID 16198290]; Ser426 [REACH; PMID 16198290]
9. Cgas: Ser291 [REACH; PMID 32351706]; Ser305 [REACH; PMID 32351706]
10. Egfr: Ser1071 [REACH; PMID 28899709]
11. Espl1: Ser1121 [REACH, Sparser; PMID 25921067]
12. Fmnl2: Ser1015 [Sparser; PMID 29930204]
13. Incenp: Thr59 [REACH; PMID 24656812]
14. Ireb2: Ser158 [RLIMS-P; PMID 18574241]
15. Pkm: Ser37 [REACH, Sparser; PMID 34185676]
16. Rnmt: Ser64 [REACH, RLIMS-P, Sparser; PMID 27317694, 27791484]
17. Tp53: Ser312 [REACH; PMID 20808790, 30481564]
18. Uimc1: Ser689 [Sparser; PMID 28569838]
19. Xiap: Ser40 [RLIMS-P, Sparser; PMID 27927753]

Upstream protein: Ccnb1
Protein name: G2/mitotic-specific cyclin-B1